# Multi-process regulation > circadian clock system > core oscillator protein (LHY/CCA1)

Organism: Brachypodium distachyon
Source: MapMan bin assignment (PLAZA 5.0)

Genes assigned to this bin (1):
- LOC100838310 (protein CCA1)

Identifier: 27.1.1
Parent bin: Multi-process regulation > circadian clock system
